A KEGG organism pathway
Organism: Staphylococcus piscifermentans (Prokaryotes > Bacteria > Bacilli > Staphylococcus)
Projected from a reference pathway through KEGG orthologs, so not all of it need apply to this organism.
Only part of this genome's gene assignments is listed here.

Genes
- secA_1 (SAMEA4384060_0339): preprotein translocase subunit SecA [K03070; EC 7.4.2.8]
- secA_2 (SAMEA4384060_2118): preprotein translocase subunit SecA [K03070; EC 7.4.2.8]
- secE (SAMEA4384060_2331): preprotein translocase subunit SecE [K03073]
- secG (SAMEA4384060_2087): preprotein translocase subunit SecG [K03075]
- secY_1 (SAMEA4384060_0335): preprotein translocase subunit SecY [K03076]
- secY_2 (SAMEA4384060_0815): preprotein translocase subunit SecY [K03076]
- lspA (SAMEA4384060_1757): signal peptidase II [K03101; EC 3.4.23.36]
- ffh (SAMEA4384060_1703): signal recognition particle subunit SRP54 [K03106; EC 3.6.5.4]
- ftsY (SAMEA4384060_1705): fused signal recognition particle receptor [K03110]
- tatA (SAMEA4384060_0318): sec-independent protein translocase protein TatA [K03116]
- tatC (SAMEA4384060_0317): sec-independent protein translocase protein TatC [K03118]
- yajC (SAMEA4384060_1317): preprotein translocase subunit YajC [K03210]
- yidC_1 (SAMEA4384060_0280): YidC/Oxa1 family membrane protein insertase [K03217]
- yidC_2 (SAMEA4384060_0950): YidC/Oxa1 family membrane protein insertase [K03217]
- secDF (SAMEA4384060_1318): SecD/SecF fusion protein [K12257]

Name of this pathway: Protein export - Staphylococcus piscifermentans
KEGG pathway spic03060
Class: Genetic Information Processing > Folding, sorting and degradation
